Protein export - Polaribacter batillariae
KEGG pathway pbat03060
Organism: Polaribacter batillariae (Prokaryotes > Bacteria > Bacteroidota > Polaribacter)
The steps and any description are KEGG's general ones. This genome's genes are matched to them by orthology.
Class: Genetic Information Processing > Folding, sorting and degradation

## Genes
  secY (JL193_12745): preprotein translocase subunit SecY [K03076]
  secE (JL193_14160): preprotein translocase subunit SecE [K03073]
  secG (JL193_05170): preprotein translocase subunit SecG [K03075]
  secDF (JL193_04865): protein translocase subunit SecDF [K12257]
  yajC (JL193_03005): preprotein translocase subunit YajC [K03210]
  yidC (JL193_03160): membrane protein insertase YidC [K03217]
  secA (JL193_00290): preprotein translocase subunit SecA [K03070; EC 7.4.2.8]
  ffh (JL193_00495): signal recognition particle protein [K03106; EC 3.6.5.4]
  ffs (JL193_15570): signal recognition particle sRNA small type [K01983]
  ftsY (JL193_15635): signal recognition particle-docking protein FtsY [K03110]
  JL193_09010: twin-arginine translocase TatA/TatE family subunit [K03116]
  tatA (JL193_09190): twin-arginine translocase TatA/TatE family subunit [K03116]
  tatC (JL193_16200): twin-arginine translocase subunit TatC [K03118]
  lepB (JL193_14000): signal peptidase I [K03100; EC 3.4.21.89]
  lepB (JL193_04435): signal peptidase I [K03100; EC 3.4.21.89]
  JL193_07495: lipoprotein signal peptidase [K03101; EC 3.4.23.36]
